# Redox homeostasis > tocopherol biosynthesis > homogentisate phytyltransferase (VTE2/HPT)

Organism: Physcomitrium patens
Source: MapMan bin assignment (PLAZA 5.0)

Genes assigned to this bin (3):
- LOC112284137 (putative homogentisate phytyltransferase 1, chloroplastic)
- LOC112289018 (putative homogentisate phytyltransferase 1, chloroplastic)
- LOC112295124 (putative homogentisate phytyltransferase 1, chloroplastic)

Identifier: 10.6.3
Parent bin: Redox homeostasis > tocopherol biosynthesis
